One subsystem of AGORA2 Kallipyga massiliensis ph2, a genome-scale metabolic model of Kallipyga massiliensis ph2, version 2.01: 6 reactions and 7 genes.
Reactions are grouped by the subsystem they have in other AGORA2 strains.

- D-Glutamate <-> L-glutamate in the cytoplasm. glutamate racemase (EC 5.1.1.3), encoded by g.206992.CDS.449.
- ATP + L-glutamate + Ammonium -> ADP + L-glutamine + proton + hydrogenphosphate in the cytoplasm. Glutamine Synthetase (EC 6.3.1.2), encoded by g.206992.CDS.997.
- L-glutamine + Water -> L-glutamate + Ammonium in the cytoplasm. glutaminase (EC 1.4.1.13, 1.4.7.1, 3.5.1.2, 3.5.1.38, 4.3.3.6, 6.3.4.2, 6.3.5.2, 6.3.5.4, 6.3.5.5), encoded by g.206992.CDS.247 or g.206992.CDS.442.
- L-glutamate + proton -> 4-Aminobutanoate + Carbon dioxide in the cytoplasm. Glutamate Decarboxylase (EC 4.1.1.15), encoded by g.206992.CDS.1294.
- L-glutamate + Water + Nicotinamide adenine dinucleotide -> 2-Oxoglutarate + proton + Nicotinamide adenine dinucleotide - reduced + Ammonium in the cytoplasm. glutamate dehydrogenase (NAD) (EC 1.4.1.4), encoded by g.206992.CDS.655.
- 2 L-glutamate + Nicotinamide adenine dinucleotide phosphate <-> 2-Oxoglutarate + L-glutamine + proton + Nicotinamide adenine dinucleotide phosphate - reduced in the cytoplasm. L-Glutamate:NADP+ oxidoreductase (transaminating) (EC 1.4.1.13), encoded by unknown gene and g.206992.CDS.938.

Genes: g.206992.CDS.997, g.206992.CDS.1294, g.206992.CDS.655, g.206992.CDS.247, g.206992.CDS.442, g.206992.CDS.938, g.206992.CDS.449

Subsystem: Glutamate metabolism